Pyruvate metabolism - Arcobacter roscoffensis
KEGG pathway aros00620
Organism: Arcobacter roscoffensis (Prokaryotes > Bacteria > Campylobacterota > Arcobacter)
The steps and any description are KEGG's general ones. This genome's genes are matched to them by orthology.
Class: Metabolism > Carbohydrate metabolism

## Pyruvate oxidation, pyruvate => acetyl-CoA (module M00307, complete in this genome)
Step 1: Pyruvate + Thiamin diphosphate => 2-(alpha-Hydroxyethyl)thiamine diphosphate. Pyruvate + Thiamin diphosphate <=> 2-(alpha-Hydroxyethyl)thiamine diphosphate + CO2 (R00014, EC 1.2.4.1). Catalysed by pyruvate dehydrogenase E1 component: aceE (NJU99_11810).
Step 2: 2-(alpha-Hydroxyethyl)thiamine diphosphate + Enzyme N6-(lipoyl)lysine <=> [Dihydrolipoyllysine-residue acetyltransferase] S-acetyldihydrolipoyllysine + Thiamin diphosphate (R03270, EC 1.2.4.1). Catalysed by pyruvate dehydrogenase E1 component: aceE.
Step 3: [Dihydrolipoyllysine-residue acetyltransferase] S-acetyldihydrolipoyllysine <=> Acetyl-CoA + Enzyme N6-(dihydrolipoyl)lysine. Acetyl-CoA + Enzyme N6-(dihydrolipoyl)lysine <=> CoA + [Dihydrolipoyllysine-residue acetyltransferase] S-acetyldihydrolipoyllysine (R02569, EC 2.3.1.12). Catalysed by pyruvate dehydrogenase E2 component (dihydrolipoyllysine-residue acetyltransferase): aceF (NJU99_11815).
Alternative to steps 1-3: Pyruvate => Acetyl-CoA. Pyruvate + CoA + NAD+ <=> Acetyl-CoA + CO2 + NADH + H+ (R00209, EC 1.2.1.104). Catalysed by pyruvate dehydrogenase E1 component: aceE; dihydrolipoyl dehydrogenase: lpdA (NJU99_11820); pyruvate dehydrogenase E2 component (dihydrolipoyllysine-residue acetyltransferase): aceF. Alternatively: 2 Reduced ferredoxin + Acetyl-CoA + CO2 + 2 H+ <=> 2 Oxidized ferredoxin + Pyruvate + CoA (R01196, EC 1.2.7.1, 1.2.7.11). Catalysed by pyruvate ferredoxin oxidoreductase alpha subunit: NJU99_01130; pyruvate ferredoxin oxidoreductase beta subunit: NJU99_01125; pyruvate ferredoxin oxidoreductase delta subunit: NJU99_01135; pyruvate ferredoxin oxidoreductase gamma subunit: NJU99_01140; 2-oxoglutarate/2-oxoacid ferredoxin oxidoreductase subunit alpha: NJU99_10185; 2-oxoglutarate/2-oxoacid ferredoxin oxidoreductase subunit beta: NJU99_10190.
Step 4: Enzyme N6-(dihydrolipoyl)lysine <=> Enzyme N6-(lipoyl)lysine. Enzyme N6-(dihydrolipoyl)lysine + NAD+ <=> Enzyme N6-(lipoyl)lysine + NADH + H+ (R07618, EC 1.8.1.4). Catalysed by dihydrolipoyl dehydrogenase: lpdA.

## Phosphate acetyltransferase-acetate kinase pathway, acetyl-CoA => acetate (module M00579, complete in this genome)
Step 1: Acetyl-CoA <=> Acetyl phosphate. Acetyl-CoA + Orthophosphate <=> CoA + Acetyl phosphate (R00230, EC 2.3.1.8). Catalysed by phosphate acetyltransferase: pta (NJU99_03295).
Step 2: Acetyl phosphate <=> Acetate. ATP + Acetate <=> ADP + Acetyl phosphate (R00315, EC 2.7.2.1). Catalysed by acetate kinase: NJU99_03290.

## Further reactions
(S)-Malate <=> Pyruvate + CO2. (S)-Malate + NADP+ <=> Pyruvate + CO2 + NADPH + H+ (R00216, EC 1.1.1.40). Catalysed by malate dehydrogenase (oxaloacetate-decarboxylating)(NADP+): NJU99_08280.
Oxaloacetate <=> (S)-Malate. (S)-Malate + NAD+ <=> Oxaloacetate + NADH + H+ (R00342, EC 1.1.1.37). Catalysed by malate dehydrogenase: mdh (NJU99_09135).
Phosphoenolpyruvate => Pyruvate. ATP + Pyruvate <=> ADP + Phosphoenolpyruvate (R00200, EC 2.7.1.40). Catalysed by pyruvate kinase: pyk (NJU99_13105).
Acetate <=> Acetyl adenylate. ATP + Acetate <=> Diphosphate + Acetyl adenylate (R00316, EC 6.2.1.1). Catalysed by acetyl-CoA synthetase: NJU99_11905.
Acetyl adenylate <=> Acetyl-CoA. Acetyl adenylate + CoA <=> AMP + Acetyl-CoA (R00236, EC 6.2.1.1). Catalysed by acetyl-CoA synthetase: NJU99_11905.
Acetyl-CoA => Acetoacetyl-CoA. 2 Acetyl-CoA <=> CoA + Acetoacetyl-CoA (R00238, EC 2.3.1.16, 2.3.1.9). Catalysed by acetyl-CoA C-acetyltransferase: NJU99_00355, NJU99_06190.
Pyruvate => Oxaloacetate. ATP + Pyruvate + HCO3- <=> ADP + Orthophosphate + Oxaloacetate (R00344, EC 6.4.1.1). Catalysed by pyruvate carboxylase subunit B: NJU99_07795.
Acetyl-CoA => Malonyl-CoA. ATP + Acetyl-CoA + HCO3- <=> ADP + Orthophosphate + Malonyl-CoA (R00742, EC 6.4.1.2). Catalysed by acetyl-CoA carboxylase, biotin carboxylase subunit: NJU99_00415; acetyl-CoA carboxylase carboxyl transferase subunit alpha: accA (NJU99_01975); acetyl-CoA carboxylase carboxyl transferase subunit beta: accD (NJU99_03025); acetyl-CoA carboxylase biotin carboxyl carrier protein: accB (NJU99_00410).
Acetyl-CoA => alpha-Isopropylmalate. alpha-Isopropylmalate + CoA <=> Acetyl-CoA + 3-Methyl-2-oxobutanoic acid + H2O (R01213, EC 2.3.3.13). Catalysed by 2-isopropylmalate synthase: NJU99_03095.
(R)-Lactate => Pyruvate. (R)-Lactate + Acceptor <=> Pyruvate + Reduced acceptor (R00297, EC 1.1.99.6). Catalysed by D-lactate dehydrogenase: NJU99_00270.
Oxaloacetate <=> Phosphoenolpyruvate. ATP + Oxaloacetate <=> ADP + Phosphoenolpyruvate + CO2 (R00341, EC 4.1.1.49). Catalysed by phosphoenolpyruvate carboxykinase (ATP): pckA (NJU99_07785).
Phosphoenolpyruvate => Pyruvate. Nucleoside triphosphate + Pyruvate <=> NDP + Phosphoenolpyruvate (R02320, EC 2.7.1.40). Catalysed by pyruvate kinase: pyk.
Oxaloacetate => Pyruvate. Oxaloacetate + 2 Sodium cation <=> Pyruvate + CO2 + 2 Sodium cation (R12212, EC 7.2.4.2). Catalysed by oxaloacetate decarboxylase (Na+ extruding) subunit gamma: NJU99_07800; carboxybiotin decarboxylase: NJU99_07790.
(S)-Malate <=> Fumarate. (S)-Malate <=> Fumarate + H2O (R01082, EC 4.2.1.2). Catalysed by fumarate hydratase, class I: NJU99_11920; fumarate hydratase, class II: fumC (NJU99_06205).
Fumarate => Succinate. Quinone + Succinate <=> Hydroquinone + Fumarate (R02164, EC 1.3.5.1). Catalysed by succinate dehydrogenase flavoprotein subunit: NJU99_12680; succinate dehydrogenase iron-sulfur subunit: NJU99_12685; succinate dehydrogenase subunit C: NJU99_12675.
(S)-Malate <=> Oxaloacetate. (S)-Malate + FAD <=> Oxaloacetate + FADH2 (R01257, EC 1.1.5.4). Catalysed by malate dehydrogenase (quinone): NJU99_03425.
Acetaldehyde <=> Acetyl-CoA. Acetaldehyde + CoA + NAD+ <=> Acetyl-CoA + NADH + H+ (R00228, EC 1.2.1.10). Catalysed by acetaldehyde/propanal dehydrogenase: NJU99_01645.
Acetaldehyde <=> Acetate. Acetaldehyde + NADP+ + H2O <=> Acetate + NADPH + H+ (R00711, EC 1.2.1.-). Catalysed by aldehyde dehydrogenase: NJU99_02610.
Ethanol <=> Acetaldehyde. Ethanol + NAD+ <=> Acetaldehyde + NADH + H+ (R00754, EC 1.1.1.1). Catalysed by alcohol dehydrogenase: NJU99_09520.
Ethanol <=> Acetaldehyde. Ethanol + 2 Ferricytochrome c <=> 2 Ferrocytochrome c + Acetaldehyde + 2 H+ (R05198, EC 1.1.2.8). Catalysed by alcohol dehydrogenase (cytochrome c): NJU99_02565.

## Modules complete in this genome
Phosphate acetyltransferase-acetate kinase pathway, acetyl-CoA => acetate (M00579)
Pyruvate oxidation, pyruvate => acetyl-CoA (M00307)
